Organism: Arabidopsis thaliana
Source: MapMan bin assignment (PLAZA 5.0)

Genes assigned to this bin (2):
- AT1G69800 (Cystathionine beta-synthase (CBS) protein)
- KING1

MapMan bin: Protein modification > phosphorylation > CAMK protein kinase superfamily > SNF1-related SnRK1 kinase complex > regulatory subunit gamma
Identifier: 18.4.5.1.3
Parent bin: Protein modification > phosphorylation > CAMK protein kinase superfamily > SNF1-related SnRK1 kinase complex
